# Multi-process regulation > phosphatidylinositol and inositol phosphate system > biosynthesis > phosphatidylinositol kinase activities > phosphatidylinositol 4-phosphate 5-kinase (PIP5K)

Organism: Salvia bowleyana
Source: MapMan bin assignment (PLAZA 5.0)

Genes assigned to this bin (9):
SalBow1G4356, SalBow1G8031, SalBow3G0649, SalBow5G0156, SalBow6G3143, SalBow6G5157, SalBow7G0243, SalBow7G4048, SalBow7G4833

Identifier: 27.5.1.4.3
Parent bin: Multi-process regulation > phosphatidylinositol and inositol phosphate system > biosynthesis > phosphatidylinositol kinase activities
